One subsystem of AGORA2 Bacteroides luti DSM 26991, a genome-scale metabolic model of Bacteroides luti DSM 26991, version 2.01: 9 reactions and 9 genes.

reaction | equation | compartment | EC | gene rule | PMID
anthranilate synthase | chorismate + L-glutamine -> anthranilate + L-glutamate + H+ + Pyruvate | cytosol | 4.1.3.27 | BUC21_RS08800 and BUC21_RS08805 | -
anthranilate phosphoribosyltransferase | anthranilate + 5-Phospho-alpha-D-ribose 1-diphosphate -> Diphosphate + N-(5-Phospho-D-ribosyl)anthranilate | cytosol | 2.4.2.18 | BUC21_RS08810 | -
phosphoribosylanthranilate isomerase | N-(5-Phospho-D-ribosyl)anthranilate <-> 1-(2-Carboxyphenylamino)-1-deoxy-D-ribulose 5-phosphate | cytosol | 5.3.1.24 | BUC21_RS08820 | -
indole-3-glycerol-phosphate synthase | 1-(2-Carboxyphenylamino)-1-deoxy-D-ribulose 5-phosphate + H+ -> C-(3-Indolyl)-glycerol 3-phosphate + CO2 + H2O | cytosol | 4.1.1.48 | BUC21_RS08815 | -
tryptophan synthase (indoleglycerol phosphate) | C-(3-Indolyl)-glycerol 3-phosphate + L-serine -> Glyceraldehyde 3-phosphate + H2O + L-tryptophan | cytosol | 4.2.1.20 | BUC21_RS08795 and BUC21_RS08825 | -
(1S,2R)-1-C-(indol-3-yl)glycerol 3-phosphate | C-(3-Indolyl)-glycerol 3-phosphate <-> Glyceraldehyde 3-phosphate + Indole | cytosol | 4.2.1.20 | BUC21_RS08795 and BUC21_RS08825 | -
tryptophan synthase (indole) | Indole + L-serine -> H2O + L-tryptophan | cytosol | 4.2.1.122, 4.2.1.20 | BUC21_RS08795 and BUC21_RS08825 | -
Tryptophanase (L-tryptophan) irreversible | H2O + L-tryptophan -> Indole + Ammonium + Pyruvate | cytosol | - | BUC21_RS07645 or BUC21_RS00495 | -
anthranilate synthase 2 | chorismate + Ammonium -> anthranilate + H2O + H+ + Pyruvate | cytosol | 4.1.3.27 | BUC21_RS08805 and BUC21_RS08800 | -

Subsystem: Tryptophan metabolism